L-arginine biosynthesis in Zymomonas mobilis subsp. mobilis ATCC 10988

Class: Amino-acid biosynthesis. Proteins placed by automatic annotation (unreviewed entries).

Sub-pathway: N(2)-acetyl-L-ornithine from L-glutamate
Step 1 of 4: amino-acid N-acetyltransferase (EC 2.3.1.1); glutamate N-acetyltransferase (EC 2.3.1.35). Genes: argJ (Zmob_0379, A0A0H3G0E7)
  L-glutamate + acetyl-CoA = N-acetyl-L-glutamate + CoA + H(+) [RHEA:24292]
  N(2)-acetyl-L-ornithine + L-glutamate = N-acetyl-L-glutamate + L-ornithine [RHEA:15349]
Step 2 of 4: acetylglutamate kinase (EC 2.7.2.8). Genes: argB (Zmob_1627, A0A0H3G0A0)
  N-acetyl-L-glutamate + ATP = N-acetyl-L-glutamyl 5-phosphate + ADP [RHEA:14629]
Step 3 of 4: N-acetyl-gamma-glutamyl-phosphate reductase (EC 1.2.1.38). Genes: argC (Zmob_0487, A0A0H3G0X2)
  N-acetyl-L-glutamate 5-semialdehyde + phosphate + NADP(+) = N-acetyl-L-glutamyl 5-phosphate + NADPH + H(+) [RHEA:21588]
Step 4 of 4: acetylornithine transaminase (EC 2.6.1.11). Genes: argD (Zmob_0944, A0A0H3FYL0)
  N(2)-acetyl-L-ornithine + 2-oxoglutarate = N-acetyl-L-glutamate 5-semialdehyde + L-glutamate [RHEA:18049]

Sub-pathway: carbamoyl phosphate from bicarbonate
Step 1 of 1: carbamoyl-phosphate synthase (glutamine-hydrolyzing) (EC 6.3.5.5). Genes: carA (Zmob_1521, A0A0H3G080)
  hydrogencarbonate + L-glutamine + 2 ATP + H2O = carbamoyl phosphate + L-glutamate + 2 ADP + phosphate + 2 H(+) [RHEA:18633]
  L-glutamine + H2O = L-glutamate + NH4(+) [RHEA:15889]
Step 1 of 1: carbamoyl-phosphate synthase (glutamine-hydrolyzing) (EC 6.3.5.5); carbamoyl-phosphate synthase (ammonia) (EC 6.3.4.16). Genes: carB (Zmob_1522, A0A0H3G3H5)
  hydrogencarbonate + L-glutamine + 2 ATP + H2O = carbamoyl phosphate + L-glutamate + 2 ADP + phosphate + 2 H(+) [RHEA:18633]
  hydrogencarbonate + NH4(+) + 2 ATP = carbamoyl phosphate + 2 ADP + phosphate + 2 H(+) [RHEA:18029]

Sub-pathway: L-arginine from L-ornithine and carbamoyl phosphate
Step 2 of 3: argininosuccinate synthase (EC 6.3.4.5). Genes: argG (Zmob_0278, A0A0H3FWF4)
  L-citrulline + L-aspartate + ATP = 2-(N(omega)-L-arginino)succinate + AMP + diphosphate + H(+) [RHEA:10932]
Step 3 of 3: argininosuccinate lyase (EC 4.3.2.1). Genes: argH (Zmob_1376, A0A0H3G7S6)
  2-(N(omega)-L-arginino)succinate = fumarate + L-arginine [RHEA:24020]
